Organism: Saccharothrix saharensis. Proteins placed by automatic annotation (unreviewed entries).

Sub-pathway: isocitrate from oxaloacetate
Step 1 of 2: citrate synthase (unknown stereospecificity) (EC 2.3.3.16); citrate (Si)-synthase (EC 2.3.3.1). Genes: FHX81_0883 (A0A543J710), FHX81_3743 (A0A543JEV3)
  oxaloacetate + acetyl-CoA + H2O = citrate + CoA + H(+) [RHEA:16845]
Step 2 of 2: aconitate hydratase (EC 4.2.1.3). Genes: FHX81_7140 (A0A543JPM2)
  citrate = D-threo-isocitrate [RHEA:10336]

Sub-pathway: succinyl-CoA from 2-oxoglutarate (dehydrogenase route)
Step 1 of 1: dihydrolipoyllysine-residue succinyltransferase (EC 2.3.1.61); oxoglutarate dehydrogenase (succinyl-transferring) (EC 1.2.4.2). Genes: FHX81_5295 (A0A543JJD5)
  N(6)-[(R)-dihydrolipoyl]-L-lysyl-[protein] + succinyl-CoA = N(6)-[(R)-S(8)-succinyldihydrolipoyl]-L-lysyl-[protein] + CoA [RHEA:15213]
  N(6)-[(R)-lipoyl]-L-lysyl-[protein] + 2-oxoglutarate + H(+) = N(6)-[(R)-S(8)-succinyldihydrolipoyl]-L-lysyl-[protein] + CO2 [RHEA:12188]

Sub-pathway: succinate from succinyl-CoA (ligase route)
Step 1 of 1: succinate--CoA ligase (ADP-forming) (EC 6.2.1.5); succinate--CoA ligase (GDP-forming) (EC 6.2.1.4). Genes: sucD (FHX81_5020, A0A543JIB4), sucC (FHX81_5019, A0A543JIN9)
  succinate + ATP + CoA = succinyl-CoA + ADP + phosphate [RHEA:17661]
  GTP + succinate + CoA = succinyl-CoA + GDP + phosphate [RHEA:22120]

Sub-pathway: fumarate from succinate (eukaryal route)
Step 1 of 1: succinate dehydrogenase (EC 1.3.5.1). Genes: FHX81_5079 (A0A543JIH3)
  a quinone + succinate = fumarate + a quinol [RHEA:40523]

Sub-pathway: (S)-malate from fumarate
Step 1 of 1: fumarate hydratase (EC 4.2.1.2). Genes: fumC (FHX81_3513, A0A543JEC3)
  (S)-malate = fumarate + H2O [RHEA:12460]

Not placed at a step:
Other members. Genes: FHX81_0882 (A0A543J703), FHX81_3768 (A0A543JEY2)

Pathway: tricarboxylic acid cycle (carbohydrate metabolism) in Saccharothrix saharensis.
